Entner-Doudoroff pathway in Mesorhizobium kowhaii

Class: Carbohydrate metabolism. Proteins placed by automatic annotation (unreviewed entries).

Member: phosphogluconate dehydratase (EC 4.2.1.12). Genes: edd (B5V02_24690, A0A2W7C0M3)
  6-phospho-D-gluconate = 2-dehydro-3-deoxy-6-phospho-D-gluconate + H2O [RHEA:17277]
